# External stimuli response > drought > stomatal closure signalling > histone methylase (CAU1/PRMT5)

Organism: Actinidia chinensis
Source: MapMan bin assignment (PLAZA 5.0)

Genes assigned to this bin (1):
- Actinidia14151

Identifier: 26.5.1.1
Parent bin: External stimuli response > drought > stomatal closure signalling
